DNA replication in Clostridium puniceum

Class: Genetic information processing. Proteins placed by automatic annotation (unreviewed entries).

Member: ribonucleoside-diphosphate reductase (EC 1.17.4.1). Genes: nrdE2 (CLPUN_01880, A0A1S8TXL4), nrdB (CLPUN_01870, A0A1S8TYJ6)
  a 2'-deoxyribonucleoside 5'-diphosphate + [thioredoxin]-disulfide + H2O = a ribonucleoside 5'-diphosphate + [thioredoxin]-dithiol [RHEA:23252]
